Pyruvate metabolism in unclassified Parabacteroides (metagenomic species pangenome msp_0590)
Subsystem of Gut microbiome atlas model msp_0590, a genome-scale metabolic model of unclassified Parabacteroides (metagenomic species pangenome msp_0590). It holds 11 reactions.
The model file names no subsystems; reactions are grouped by the subsystem or pathway that their identifiers have in BiGG, VMH, KEGG or MetaCyc, so a group may be only a fragment of its pathway.

1. ATP:pyruvate,orthophosphate phosphotransferase (rxn00151), EC 2.7.9.1
   PPi + AMP + Phosphoenolpyruvate => ATP + Phosphate + Pyruvate + H+  (cytosol)

2. Acetyl-CoA:formate C-acetyltransferase (rxn00157), EC 2.3.1.54
   CoA + Pyruvate => Acetyl-CoA + Formate  (cytosol)

3. Acetyl-CoA hydrolase (rxn00170), EC 3.1.2.1
   H2O + Acetyl-CoA => CoA + Acetate + H+  (cytosol)

4. (S)-Malate:NADP+ oxidoreductase(oxaloacetate-decarboxylating) (rxn00159), EC 1.1.1.38, 1.1.1.39, 1.1.1.40, 4.1.1.3
   NAD + L-Malate <=> NADH + CO2 + Pyruvate  (cytosol)

5. (S)-Malate:NADP+ oxidoreductase(oxaloacetate-decarboxylating) (rxn00161), EC 1.1.1.38, 1.1.1.39, 1.1.1.40, 4.1.1.3
   NADP + L-Malate <=> NADPH + CO2 + Pyruvate  (cytosol)

6. Oxaloacetate carboxy-lyase (rxn00162), EC 4.1.1.3
   Oxaloacetate + H+ => CO2 + Pyruvate  (cytosol)

7. Acetyl adenylate:CoA ligase (AMP-forming) (rxn00176), EC 6.2.1.1
   CoA + Acetyl adenylate => AMP + Acetyl-CoA  (cytosol)

8. Acetate:CoA ligase (AMP-forming) (rxn00226), EC 6.2.1.1
   PPi + Acetyl adenylate => ATP + Acetate + H+  (cytosol)

9. S-(2-Hydroxyacyl)glutathione hydrolase (rxn01274), EC 3.1.2.6
   H2O + (R)-S-Lactoylglutathione => GSH + H+ + D-Lactate  (cytosol)

10. NTP:pyruvate O2-phosphotransferase (rxn01667), EC 2.7.1.40
   Phosphoenolpyruvate + NDP => Pyruvate + NTP  (cytosol)

11. (R)-S-Lactoylglutathione methylglyoxal-lyase (isomerizing) (rxn01834), EC 4.4.1.5
   (R)-S-Lactoylglutathione => GSH + 2-Oxopropanal  (cytosol)